Ligases: forming carbon-sulfur bonds (EC 6.2) in the metabolic network seed_Seed243277_1 of Vibrio cholerae serotype O1 (strain ATCC 39315 / El Tor Inaba N16961)

- FACOAL140(ISO) (rxn05247): CoA + ATP + fa1 => diphosphate + AMP + fa1coa [cytoplasm]. Genes: peg.247 or peg.1960 or peg.2454 or peg.3830 or peg.4365. EC 6.2.1.3
- FACOAL150(anteiso) (rxn05248): CoA + ATP + fa4 => diphosphate + AMP + fa4coa [cytoplasm]. Genes: peg.247 or peg.1960 or peg.2454 or peg.3830 or peg.4365. EC 6.2.1.3
- FACOAL150(ISO) (rxn05249): CoA + ATP + fa3 => diphosphate + AMP + fa3coa [cytoplasm]. Genes: peg.247 or peg.1960 or peg.2454 or peg.3830 or peg.4365. EC 6.2.1.3
- FACOAL160(ISO) (rxn05250): CoA + ATP + fa6 => diphosphate + AMP + fa6coa [cytoplasm]. Genes: peg.247 or peg.1960 or peg.2454 or peg.3830 or peg.4365. EC 6.2.1.3
- FACOAL170(anteiso) (rxn05251): CoA + ATP + fa12 => diphosphate + AMP + fa12coa [cytoplasm]. Genes: peg.247 or peg.1960 or peg.2454 or peg.3830 or peg.4365. EC 6.2.1.3
- FACOAL170(ISO) (rxn05252): CoA + ATP + fa11 => diphosphate + AMP + fa11coa [cytoplasm]. Genes: peg.247 or peg.1960 or peg.2454 or peg.3830 or peg.4365. EC 6.2.1.3
- acyl-coenzyme A ligase (rxn09449): CoA + ATP + octadecanoate => octadecanoyl-CoA + diphosphate + AMP [cytoplasm]. Genes: peg.247 or peg.1960 or peg.2454 or peg.3830 or peg.4365. EC 6.2.1.3
- O-Succinylbenzoate:CoA ligase (AMP-forming) (rxn02831): 2-succinylbenzoate + CoA + ATP => diphosphate + AMP + 2-succinylbenzoyl-CoA [cytoplasm]. Genes: peg.1946. EC 6.2.1.26
- Succinate:CoA ligase (ADP-forming) (rxn00285): succinyl-CoA + ADP + phosphate <=> CoA + ATP + succinate [cytoplasm]. Genes: peg.2057 and peg.2058. EC 6.2.1.5
- Propionyladenylate:CoA propionyltransferase (rxn00675): CoA + propanoyl-AMP(1-) => propanoyl-CoA + AMP + H(+) [cytoplasm]. Genes: peg.4199. EC 6.2.1.1, 6.2.1.17
- ATP:propanoate adenylyltransferase (rxn00986): diphosphate + propanoyl-AMP(1-) => propanoate + ATP + H(+) [cytoplasm]. Genes: peg.4199. EC 6.2.1.1, 6.2.1.17
- Acetoacetate:CoA ligase (AMP-forming) (rxn00988): CoA + ATP + acetoacetate => acetoacetyl-CoA + diphosphate + AMP [cytoplasm]. Genes: peg.3556. EC 6.2.1.16
- Propanoate:CoA ligase (ADP-forming) (rxn00669): propanoate + CoA + ATP <=> propanoyl-CoA + ADP + phosphate [cytoplasm]. Genes: peg.4176 and peg.4199. EC 6.2.1.13
- Acetate:CoA ligase (AMP-forming) (rxn00175): acetyl-CoA + diphosphate + AMP <=> CoA + ATP + acetate [cytoplasm]. Genes: peg.4199. EC 6.2.1.1
- acyl-coenzyme A ligase (rxn05736): CoA + ATP + tetradecanoate => tetradecanoyl-CoA + diphosphate + AMP [cytoplasm]. Genes: peg.247 or peg.1960 or peg.2454 or peg.3830 or peg.4365. EC 6.2.1.3
- Palmitate:CoA ligase (AMP-forming) (rxn00947): hexadecanoate + CoA + ATP => hexadecanoyl-CoA + diphosphate + AMP [cytoplasm]. Genes: peg.247 or peg.1960 or peg.2454 or peg.3830 or peg.4365. EC 6.2.1.3
- ATP:2,3-dihydroxybenzoate adenylyltransferase (rxn01093): diphosphate + 2,3-dihydroxybenzoyl-5'-AMP <=> ATP + H(+) + 2,3-dihydroxybenzoate [cytoplasm]. Genes: peg.762. EC 6.2.1.71
